One subsystem of EMBL GEMs Pedobacter agri PB92, a genome-scale metabolic model of Pedobacter agri PB92: 91 reactions and 38 genes.
The model file names no subsystems; reactions are grouped by the subsystem or pathway that their identifiers have in BiGG, VMH, KEGG or MetaCyc, so a group may be only a fragment of its pathway.

reaction | equation | compartment | EC | gene rule | PMID
3-oxoacyl-[acyl-carrier-protein] reductase (n-C4:0) | Acetoacetyl-ACP + H+ + Nicotinamide adenine dinucleotide phosphate - reduced <-> (3R)-3-Hydroxyacyl-[acyl-carrier protein] + Nicotinamide adenine dinucleotide phosphate | cytosol | 1.1.1.100 | fabG [WP_010599469_1] or WP_010599584.1 or OQZ29_RS17910 [WP_010600100_1] or WP_010600425.1 or OQZ29_RS16250 [WP_010601481_1] | -
3-hydroxyacyl-[acyl-carrier-protein] dehydratase (n-C4:0) | (3R)-3-Hydroxyacyl-[acyl-carrier protein] -> But-2-enoyl-[acyl-carrier protein] + H2O | cytosol | 4.2.1.58 | OQZ29_RS04035 [WP_010603019_1] | -
Enoyl-[acyl-carrier-protein] reductase (NADH) (n-C4:0) | But-2-enoyl-[acyl-carrier protein] + H+ + Nicotinamide adenine dinucleotide - reduced -> Butyryl-ACP (n-C4:0ACP) + Nicotinamide adenine dinucleotide | cytosol | 2.3.1.- | OQZ29_RS08250 [WP_010600221_1] | -
3-oxoacyl-[acyl-carrier-protein] synthase (n-C6:0) | Butyryl-ACP (n-C4:0ACP) + H+ + Malonyl-[acyl-carrier protein] -> 3-Oxohexanoyl-[acyl-carrier protein] + Acyl carrier protein + CO2 | cytosol | 2.3.1.86 | fabF [WP_010599621_1] or OQZ29_RS06595 [WP_010600003_1] or OQZ29_RS20215 [WP_010600128_1] or OQZ29_RS04040 [WP_010603020_1] | -
3-oxoacyl-[acyl-carrier-protein] reductase (n-C6:0) | 3-Oxohexanoyl-[acyl-carrier protein] + H+ + Nicotinamide adenine dinucleotide phosphate - reduced <-> (R)-3-Hydroxyhexanoyl-[acyl-carrier protein] + Nicotinamide adenine dinucleotide phosphate | cytosol | 2.3.1.86 | fabG [WP_010599469_1] or WP_010599584.1 or OQZ29_RS17910 [WP_010600100_1] or WP_010600425.1 or OQZ29_RS16250 [WP_010601481_1] | -
3-hydroxyacyl-[acyl-carrier-protein] dehydratase (n-C6:0) | (R)-3-Hydroxyhexanoyl-[acyl-carrier protein] -> H2O + Trans-Hex-2-enoyl-[acyl-carrier protein] | cytosol | 4.2.1.59 | OQZ29_RS04035 [WP_010603019_1] | -
Enoyl-[acyl-carrier-protein] reductase (NADH) (n-C6:0) | H+ + Nicotinamide adenine dinucleotide - reduced + Trans-Hex-2-enoyl-[acyl-carrier protein] -> Hexanoyl-ACP (n-C6:0ACP) + Nicotinamide adenine dinucleotide | cytosol | 2.3.1.- | OQZ29_RS08250 [WP_010600221_1] | -
3-oxoacyl-[acyl-carrier-protein] synthase (n-C8:0) | H+ + Hexanoyl-ACP (n-C6:0ACP) + Malonyl-[acyl-carrier protein] -> 3-Oxooctanoyl-[acyl-carrier protein] + Acyl carrier protein + CO2 | cytosol | 2.3.1.86 | fabF [WP_010599621_1] or OQZ29_RS06595 [WP_010600003_1] or OQZ29_RS20215 [WP_010600128_1] or OQZ29_RS04040 [WP_010603020_1] | -
3-oxoacyl-[acyl-carrier-protein] reductase (n-C8:0) | 3-Oxooctanoyl-[acyl-carrier protein] + H+ + Nicotinamide adenine dinucleotide phosphate - reduced <-> (R)-3-Hydroxyoctanoyl-[acyl-carrier protein] + Nicotinamide adenine dinucleotide phosphate | cytosol | 2.3.1.86 | fabG [WP_010599469_1] or WP_010599584.1 or OQZ29_RS17910 [WP_010600100_1] or WP_010600425.1 or OQZ29_RS16250 [WP_010601481_1] | -
3-hydroxyacyl-[acyl-carrier-protein] dehydratase (n-C8:0) | (R)-3-Hydroxyoctanoyl-[acyl-carrier protein] -> H2O + Trans-Oct-2-enoyl-[acyl-carrier protein] | cytosol | 4.2.1.59 | OQZ29_RS04035 [WP_010603019_1] | -
Enoyl-[acyl-carrier-protein] reductase (NADH) (n-C8:0) | H+ + Nicotinamide adenine dinucleotide - reduced + Trans-Oct-2-enoyl-[acyl-carrier protein] -> Nicotinamide adenine dinucleotide + Octanoyl-ACP (n-C8:0ACP) | cytosol | 2.3.1.- | OQZ29_RS08250 [WP_010600221_1] | -
3-oxoacyl-[acyl-carrier-protein] synthase (n-C10:0) | H+ + Malonyl-[acyl-carrier protein] + Octanoyl-ACP (n-C8:0ACP) -> 3-Oxodecanoyl-[acyl-carrier protein] + Acyl carrier protein + CO2 | cytosol | 2.3.1.86 | fabF [WP_010599621_1] or OQZ29_RS06595 [WP_010600003_1] or OQZ29_RS20215 [WP_010600128_1] or OQZ29_RS04040 [WP_010603020_1] | -
3-oxoacyl-[acyl-carrier-protein] reductase (n-C10:0) | 3-Oxodecanoyl-[acyl-carrier protein] + H+ + Nicotinamide adenine dinucleotide phosphate - reduced <-> (R)-3-Hydroxydecanoyl-[acyl-carrier protein] + Nicotinamide adenine dinucleotide phosphate | cytosol | 2.3.1.86 | fabG [WP_010599469_1] or WP_010599584.1 or OQZ29_RS17910 [WP_010600100_1] or WP_010600425.1 or OQZ29_RS16250 [WP_010601481_1] | -
3-hydroxyacyl-[acyl-carrier-protein] dehydratase (n-C10:0) | (R)-3-Hydroxydecanoyl-[acyl-carrier protein] -> H2O + Trans-Dec-2-enoyl-[acyl-carrier protein] | cytosol | 4.2.1.59 | OQZ29_RS04035 [WP_010603019_1] | -
Enoyl-[acyl-carrier-protein] reductase (NADH) (n-C10:0) | H+ + Nicotinamide adenine dinucleotide - reduced + Trans-Dec-2-enoyl-[acyl-carrier protein] -> Decanoyl-ACP (n-C10:0ACP) + Nicotinamide adenine dinucleotide | cytosol | 2.3.1.- | OQZ29_RS08250 [WP_010600221_1] | -
3-oxoacyl-[acyl-carrier-protein] synthase (n-C12:0) | Decanoyl-ACP (n-C10:0ACP) + H+ + Malonyl-[acyl-carrier protein] -> 3-Oxododecanoyl-[acyl-carrier protein] + Acyl carrier protein + CO2 | cytosol | 2.3.1.86 | fabF [WP_010599621_1] or OQZ29_RS06595 [WP_010600003_1] or OQZ29_RS20215 [WP_010600128_1] or OQZ29_RS04040 [WP_010603020_1] | -
3-oxoacyl-[acyl-carrier-protein] reductase (n-C12:0) | 3-Oxododecanoyl-[acyl-carrier protein] + H+ + Nicotinamide adenine dinucleotide phosphate - reduced <-> (R)-3-Hydroxydodecanoyl-[acyl-carrier protein] + Nicotinamide adenine dinucleotide phosphate | cytosol | 2.3.1.86 | fabG [WP_010599469_1] or WP_010599584.1 or OQZ29_RS17910 [WP_010600100_1] or WP_010600425.1 or OQZ29_RS16250 [WP_010601481_1] | -
3-hydroxyacyl-[acyl-carrier-protein] dehydratase (n-C12:0) | (R)-3-Hydroxydodecanoyl-[acyl-carrier protein] -> H2O + Trans-Dodec-2-enoyl-[acyl-carrier protein] | cytosol | 4.2.1.59 | OQZ29_RS04035 [WP_010603019_1] | -
Enoyl-[acyl-carrier-protein] reductase (NADH) (n-C12:0) | H+ + Nicotinamide adenine dinucleotide - reduced + Trans-Dodec-2-enoyl-[acyl-carrier protein] -> Dodecanoyl-ACP (n-C12:0ACP) + Nicotinamide adenine dinucleotide | cytosol | 2.3.1.- | OQZ29_RS08250 [WP_010600221_1] | -
3-oxoacyl-[acyl-carrier-protein] synthase (n-C14:0) | Dodecanoyl-ACP (n-C12:0ACP) + H+ + Malonyl-[acyl-carrier protein] -> 3-Oxotetradecanoyl-[acyl-carrier protein] + Acyl carrier protein + CO2 | cytosol | 2.3.1.86 | fabF [WP_010599621_1] or OQZ29_RS06595 [WP_010600003_1] or OQZ29_RS20215 [WP_010600128_1] or OQZ29_RS04040 [WP_010603020_1] | -
3-oxoacyl-[acyl-carrier-protein] reductase (n-C14:0) | 3-Oxotetradecanoyl-[acyl-carrier protein] + H+ + Nicotinamide adenine dinucleotide phosphate - reduced <-> (R)-3-Hydroxytetradecanoyl-[acyl-carrier protein] + Nicotinamide adenine dinucleotide phosphate | cytosol | 2.3.1.86 | fabG [WP_010599469_1] or WP_010599584.1 or OQZ29_RS17910 [WP_010600100_1] or WP_010600425.1 or OQZ29_RS16250 [WP_010601481_1] | -
3-hydroxyacyl-[acyl-carrier-protein] dehydratase (n-C14:0) | (R)-3-Hydroxytetradecanoyl-[acyl-carrier protein] -> H2O + Trans-Tetradec-2-enoyl-[acyl-carrier protein] | cytosol | 4.2.1.59 | OQZ29_RS04035 [WP_010603019_1] | -
Enoyl-[acyl-carrier-protein] reductase (NADH) (n-C14:0) | H+ + Nicotinamide adenine dinucleotide - reduced + Trans-Tetradec-2-enoyl-[acyl-carrier protein] -> Myristoyl-ACP (n-C14:0ACP) + Nicotinamide adenine dinucleotide | cytosol | 2.3.1.- | OQZ29_RS08250 [WP_010600221_1] | -
3-oxoacyl-[acyl-carrier-protein] synthase (n-C16:0) | H+ + Malonyl-[acyl-carrier protein] + Myristoyl-ACP (n-C14:0ACP) -> 3-Oxohexadecanoyl-[acyl-carrier protein] + Acyl carrier protein + CO2 | cytosol | 2.3.1.86 | fabF [WP_010599621_1] or OQZ29_RS06595 [WP_010600003_1] or OQZ29_RS20215 [WP_010600128_1] or OQZ29_RS04040 [WP_010603020_1] | -
3-oxoacyl-[acyl-carrier-protein] reductase (n-C16:0) | 3-Oxohexadecanoyl-[acyl-carrier protein] + H+ + Nicotinamide adenine dinucleotide phosphate - reduced <-> R-3-hydroxypalmitoyl-[acyl-carrier protein] + Nicotinamide adenine dinucleotide phosphate | cytosol | 2.3.1.86 | fabG [WP_010599469_1] or WP_010599584.1 or OQZ29_RS17910 [WP_010600100_1] or WP_010600425.1 or OQZ29_RS16250 [WP_010601481_1] | -
3-hydroxyacyl-[acyl-carrier-protein] dehydratase (n-C16:0) | R-3-hydroxypalmitoyl-[acyl-carrier protein] -> H2O + Trans-Hexadec-2-enoyl-[acyl-carrier protein] | cytosol | 4.2.1.59 | OQZ29_RS04035 [WP_010603019_1] | -
Enoyl-[acyl-carrier-protein] reductase (NADH) (n-C16:0) | H+ + Nicotinamide adenine dinucleotide - reduced + Trans-Hexadec-2-enoyl-[acyl-carrier protein] -> Nicotinamide adenine dinucleotide + Palmitoyl-ACP (n-C16:0ACP) | cytosol | 1.3.1.9 | OQZ29_RS08250 [WP_010600221_1] | -
3-oxoacyl-[acyl-carrier-protein] synthase (n-C18:0) | H+ + Malonyl-[acyl-carrier protein] + Palmitoyl-ACP (n-C16:0ACP) -> 3-Oxooctadecanoyl-[acyl-carrier protein] + Acyl carrier protein + CO2 | cytosol | 2.3.1.41 | fabF [WP_010599621_1] or OQZ29_RS06595 [WP_010600003_1] or OQZ29_RS20215 [WP_010600128_1] or OQZ29_RS04040 [WP_010603020_1] | -
3-oxoacyl-[acyl-carrier-protein] reductase (n-C18:0) | 3-Oxooctadecanoyl-[acyl-carrier protein] + H+ + Nicotinamide adenine dinucleotide phosphate - reduced <-> (R)-3-Hydroxyoctadecanoyl-[acyl-carrier protein] + Nicotinamide adenine dinucleotide phosphate | cytosol | 1.1.1.100 | fabG [WP_010599469_1] or WP_010599584.1 or OQZ29_RS17910 [WP_010600100_1] or WP_010600425.1 or OQZ29_RS16250 [WP_010601481_1] | -
3-hydroxyacyl-[acyl-carrier-protein] dehydratase (n-C18:0) | (R)-3-Hydroxyoctadecanoyl-[acyl-carrier protein] -> H2O + Trans-octadec-2-enoyl-[acyl-carrier protein] | cytosol | 4.2.1.61 | OQZ29_RS04035 [WP_010603019_1] | -
Enoyl-[acyl-carrier-protein] reductase (NADH) (n-C18:0) | H+ + Nicotinamide adenine dinucleotide - reduced + Trans-octadec-2-enoyl-[acyl-carrier protein] -> Nicotinamide adenine dinucleotide + Octadecanoyl-ACP (n-C18:0ACP) | cytosol | 1.3.1.9 | OQZ29_RS08250 [WP_010600221_1] | -
Acyl-[acyl-carrier-protein] synthetase  (n-C16:0) | Acyl carrier protein + ATP + Hexadecanoate (n-C16:0) -> AMP + Palmitoyl-ACP (n-C16:0ACP) + Diphosphate | cytosol | 6.2.1.20 | - | -
Acyl-[acyl-carrier-protein] synthetase  (n-C12:0) | Acyl carrier protein + ATP + Dodecanoate (n-C12:0) -> AMP + Dodecanoyl-ACP (n-C12:0ACP) + Diphosphate | cytosol | 6.2.1. | - | -
Trans-2-decenoyl-ACP isomerase | Trans-Dec-2-enoyl-[acyl-carrier protein] <-> Cis-dec-3-enoyl-[acyl-carrier protein] (n-C10:1) | cytosol | - | - | -
3-oxoacyl-[acyl-carrier-protein] synthase (n-C12:1) | Cis-dec-3-enoyl-[acyl-carrier protein] (n-C10:1) + H+ + Malonyl-[acyl-carrier protein] -> 3-oxo-cis-dodec-5-enoyl-[acyl-carrier protein] + Acyl carrier protein + CO2 | cytosol | 2.3.1.41 | fabF [WP_010599621_1] or OQZ29_RS06595 [WP_010600003_1] or OQZ29_RS20215 [WP_010600128_1] or OQZ29_RS04040 [WP_010603020_1] | -
3-oxoacyl-[acyl-carrier-protein] reductase (n-C12:1) | 3-oxo-cis-dodec-5-enoyl-[acyl-carrier protein] + H+ + Nicotinamide adenine dinucleotide phosphate - reduced -> (R)-3-hydroxy-cis-dodec-5-enoyl-[acyl-carrier protein] + Nicotinamide adenine dinucleotide phosphate | cytosol | 1.1.1.100 | fabG [WP_010599469_1] or WP_010599584.1 or OQZ29_RS17910 [WP_010600100_1] or WP_010600425.1 or OQZ29_RS16250 [WP_010601481_1] | -
3-hydroxyacyl-[acyl-carrier-protein] dehydratase (n-C12:1) | (R)-3-hydroxy-cis-dodec-5-enoyl-[acyl-carrier protein] -> H2O + Trans-3-cis-5-dodecenoyl-[acyl-carrier protein] | cytosol | 4.2.1.61 | OQZ29_RS04035 [WP_010603019_1] | -
Enoyl-[acyl-carrier-protein] reductase (NADH) (n-C12:1) | H+ + Nicotinamide adenine dinucleotide - reduced + Trans-3-cis-5-dodecenoyl-[acyl-carrier protein] -> Cis-dodec-5-enoyl-[acyl-carrier protein] (n-C12:1) + Nicotinamide adenine dinucleotide | cytosol | 1.3.1.9 | OQZ29_RS08250 [WP_010600221_1] | -
3-oxoacyl-[acyl-carrier-protein] synthase (n-C14:1) | Cis-dodec-5-enoyl-[acyl-carrier protein] (n-C12:1) + H+ + Malonyl-[acyl-carrier protein] -> 3-oxo-cis-myristol-7-eoyl-[acyl-carrier protein] + Acyl carrier protein + CO2 | cytosol | 2.3.1.41 | fabF [WP_010599621_1] or OQZ29_RS06595 [WP_010600003_1] or OQZ29_RS20215 [WP_010600128_1] or OQZ29_RS04040 [WP_010603020_1] | -
3-oxoacyl-[acyl-carrier-protein] reductase (n-C14:1) | 3-oxo-cis-myristol-7-eoyl-[acyl-carrier protein] + H+ + Nicotinamide adenine dinucleotide phosphate - reduced -> (R)-3-hydroxy-cis-myristol-7-eoyl-[acyl-carrier protein] + Nicotinamide adenine dinucleotide phosphate | cytosol | 1.1.1.100 | fabG [WP_010599469_1] or WP_010599584.1 or OQZ29_RS17910 [WP_010600100_1] or WP_010600425.1 or OQZ29_RS16250 [WP_010601481_1] | -
3-hydroxyacyl-[acyl-carrier-protein] dehydratase (n-C14:1) | (R)-3-hydroxy-cis-myristol-7-eoyl-[acyl-carrier protein] -> H2O + Trans-3-cis-7-myristoleoyl-[acyl-carrier protein] | cytosol | 4.2.1.61 | OQZ29_RS04035 [WP_010603019_1] | -
Enoyl-[acyl-carrier-protein] reductase (NADH) (n-C14:1) | H+ + Nicotinamide adenine dinucleotide - reduced + Trans-3-cis-7-myristoleoyl-[acyl-carrier protein] -> Nicotinamide adenine dinucleotide + Cis-tetradec-7-enoyl-[acyl-carrier protein] (n-C14:1) | cytosol | 1.3.1.9 | OQZ29_RS08250 [WP_010600221_1] | -
3-oxoacyl-[acyl-carrier-protein] synthase (n-C16:1) | H+ + Malonyl-[acyl-carrier protein] + Cis-tetradec-7-enoyl-[acyl-carrier protein] (n-C14:1) -> 3-oxo-cis-palm-9-eoyl-[acyl-carrier protein] + Acyl carrier protein + CO2 | cytosol | 2.3.1.41 | fabF [WP_010599621_1] or OQZ29_RS06595 [WP_010600003_1] or OQZ29_RS20215 [WP_010600128_1] or OQZ29_RS04040 [WP_010603020_1] | -
3-oxoacyl-[acyl-carrier-protein] reductase (n-C16:1) | 3-oxo-cis-palm-9-eoyl-[acyl-carrier protein] + H+ + Nicotinamide adenine dinucleotide phosphate - reduced -> (R)-3-hydroxy-cis-palm-9-eoyl-[acyl-carrier protein] + Nicotinamide adenine dinucleotide phosphate | cytosol | 1.1.1.100 | fabG [WP_010599469_1] or WP_010599584.1 or OQZ29_RS17910 [WP_010600100_1] or WP_010600425.1 or OQZ29_RS16250 [WP_010601481_1] | -
3-hydroxyacyl-[acyl-carrier-protein] dehydratase (n-C16:1) | (R)-3-hydroxy-cis-palm-9-eoyl-[acyl-carrier protein] -> H2O + Trans-3-cis-9-palmitoleoyl-[acyl-carrier protein] | cytosol | 4.2.1.61 | OQZ29_RS04035 [WP_010603019_1] | -
Enoyl-[acyl-carrier-protein] reductase (NADH) (n-C16:1) | H+ + Nicotinamide adenine dinucleotide - reduced + Trans-3-cis-9-palmitoleoyl-[acyl-carrier protein] -> Cis-hexadec-9-enoyl-[acyl-carrier protein] (n-C16:1) + Nicotinamide adenine dinucleotide | cytosol | 1.3.1.9 | OQZ29_RS08250 [WP_010600221_1] | -
3-oxoacyl-[acyl-carrier-protein] synthase (n-C18:1) | H+ + Cis-hexadec-9-enoyl-[acyl-carrier protein] (n-C16:1) + Malonyl-[acyl-carrier protein] -> 3-oxo-cis-vacc-11-enoyl-[acyl-carrier protein] + Acyl carrier protein + CO2 | cytosol | 2.3.1.179 | fabF [WP_010599621_1] or OQZ29_RS06595 [WP_010600003_1] or OQZ29_RS20215 [WP_010600128_1] | -
3-oxoacyl-[acyl-carrier-protein] reductase (n-C18:1) | 3-oxo-cis-vacc-11-enoyl-[acyl-carrier protein] + H+ + Nicotinamide adenine dinucleotide phosphate - reduced -> (R)-3-hydroxy-cis-vacc-11-enoyl-[acyl-carrier protein] + Nicotinamide adenine dinucleotide phosphate | cytosol | 1.1.1.100 | fabG [WP_010599469_1] or WP_010599584.1 or OQZ29_RS17910 [WP_010600100_1] or WP_010600425.1 or OQZ29_RS16250 [WP_010601481_1] | -
3-hydroxyacyl-[acyl-carrier-protein] dehydratase (n-C18:1) | (R)-3-hydroxy-cis-vacc-11-enoyl-[acyl-carrier protein] -> H2O + Trans-3-cis-11-vacceoyl-[acyl-carrier protein] | cytosol | 4.2.1.61 | OQZ29_RS04035 [WP_010603019_1] | -
Enoyl-[acyl-carrier-protein] reductase (NADH) (n-C18:1) | H+ + Nicotinamide adenine dinucleotide - reduced + Trans-3-cis-11-vacceoyl-[acyl-carrier protein] -> Nicotinamide adenine dinucleotide + Cis-octadec-11-enoyl-[acyl-carrier protein] (n-C18:1) | cytosol | 1.3.1.9 | OQZ29_RS08250 [WP_010600221_1] | -
D-alanine-D-alanine ligase (reversible) | 2 D-Alanine + ATP <-> ADP + D-Alanyl-D-alanine + H+ + Phosphate | cytosol | 6.3.2.4 | OQZ29_RS11175 [WP_010603402_1] | -
UDP-N-acetylmuramoyl-L-alanyl-D-glutamyl-meso-2,6-diaminopimeloyl-D-alanyl-D-alanine synthetase | D-Alanyl-D-alanine + ATP + UDP-N-acetylmuramoyl-L-alanyl-D-gamma-glutamyl-meso-2,6-diaminopimelate -> ADP + H+ + Phosphate + UDP-N-acetylmuramoyl-L-alanyl-D-glutamyl-meso-2,6-diaminopimeloyl-D-alanyl-D-alanine | cytosol | 6.3.2.10 | OQZ29_RS07000 [WP_010600846_1] | -
Phospho-N-acetylmuramoyl-pentapeptide-transferase (meso-2,6-diaminopimelate) | Undecaprenyl phosphate + UDP-N-acetylmuramoyl-L-alanyl-D-glutamyl-meso-2,6-diaminopimeloyl-D-alanyl-D-alanine -> Undecaprenyl-diphospho-N-acetylmuramoyl-L-alanyl-D-glutamyl-meso-2,6-diaminopimeloyl-D-alanyl-D-alanine + UMP | cytosol | 2.7.8.13 | mraY [WP_010601596_1] | -
UDP-N-acetylglucosamine-N-acetylmuramyl-(pentapeptide)pyrophosphoryl-undecaprenol N-acetylglucosamine transferase | UDP-N-acetyl-D-glucosamine + Undecaprenyl-diphospho-N-acetylmuramoyl-L-alanyl-D-glutamyl-meso-2,6-diaminopimeloyl-D-alanyl-D-alanine -> H+ + Undecaprenyl-diphospho-N-acetylmuramoyl-(N-acetylglucosamine)-L-ala-D-glu-meso-2,6-diaminopimeloyl-D-ala-D-ala + UDP | cytosol | 2.4.1.227 | murG [WP_010601593_1] | -
Ethanolamine ammonia-lyase | Ethanolamine -> Acetaldehyde + Ammonium | cytosol | 4.3.1.7 | - | -
Fatty-acid-CoA thioesterase (tetradecanoate) | H2O + Tetradecanoyl-CoA (n-C14:0CoA) -> Coenzyme A + H+ + Tetradecanoate (n-C14:0) | cytosol | 3.1.2.2 | OQZ29_RS18255 [WP_010599159_1] | -
Fatty-acid-CoA thioesterase (hexadecanoate) | H2O + Palmitoyl-CoA (n-C16:0CoA) -> Coenzyme A + H+ + Hexadecanoate (n-C16:0) | cytosol | 3.1.2.22 | OQZ29_RS18255 [WP_010599159_1] | -
Fatty-acid-CoA ligase (tetradecenoate transport via vectoral Co-A coupling) | ATP [cytosol] + Coenzyme A [cytosol] + H+ [periplasm] + Tetradecenoate (n-C14:1) [periplasm] -> AMP [cytosol] + H+ [cytosol] + Diphosphate [cytosol] + Tetradecenoyl-CoA (n-C14:1CoA) [cytosol] | several | - | - | -
Fatty-acid-CoA ligase (hexadecenoate transport via vectoral Co-A coupling) | ATP [cytosol] + Coenzyme A [cytosol] + H+ [periplasm] + Hexadecenoate (n-C16:1) [periplasm] -> AMP [cytosol] + H+ [cytosol] + Hexadecenoyl-CoA (n-C16:1CoA) [cytosol] + Diphosphate [cytosol] | several | - | - | -
Fatty-acid-CoA thioesterase (hexadecenoate) | H2O + Hexadecenoyl-CoA (n-C16:1CoA) -> Coenzyme A + H+ + Hexadecenoate (n-C16:1) | cytosol | - | OQZ29_RS18255 [WP_010599159_1] | -
Fatty-acid-CoA ligase (octadecenoate transport via vectoral Co-A coupling) | ATP [cytosol] + Coenzyme A [cytosol] + H+ [periplasm] + Octadecenoate (n-C18:1) [periplasm] -> AMP [cytosol] + H+ [cytosol] + Octadecenoyl-CoA (n-C18:1CoA) [cytosol] + Diphosphate [cytosol] | several | - | - | -
Glucosamine-1-phosphate N-acetyltransferase | Acetyl-CoA + D-Glucosamine 1-phosphate -> N-Acetyl-D-glucosamine 1-phosphate + Coenzyme A + H+ | cytosol | 2.3.1.157 | WP_010601830.1 | -
UDP-N-acetylglucosamine diphosphorylase | N-Acetyl-D-glucosamine 1-phosphate + H+ + UTP -> Diphosphate + UDP-N-acetyl-D-glucosamine | cytosol | 2.7.7.23 | WP_010601830.1 | -
UDP-N-acetylglucosamine 1-carboxyvinyltransferase | Phosphoenolpyruvate + UDP-N-acetyl-D-glucosamine -> Phosphate + UDP-N-acetyl-3-O-(1-carboxyvinyl)-D-glucosamine | cytosol | 2.5.1.7 | murA [WP_010601814_1] | -
UDP-N-acetylenolpyruvoylglucosamine reductase | H+ + Nicotinamide adenine dinucleotide phosphate - reduced + UDP-N-acetyl-3-O-(1-carboxyvinyl)-D-glucosamine -> Nicotinamide adenine dinucleotide phosphate + UDP-N-acetylmuramate | cytosol | 1.3.1.98 | - | -
UDP-N-acetylmuramoyl-L-alanine synthetase | L-Alanine + ATP + UDP-N-acetylmuramate -> ADP + H+ + Phosphate + UDP-N-acetylmuramoyl-L-alanine | cytosol | 6.3.2.8 | OQZ29_RS16645 [WP_010601827_1] | -
UDP-N-acetylmuramoyl-L-alanyl-D-glutamate synthetase | ATP + D-Glutamate + UDP-N-acetylmuramoyl-L-alanine -> ADP + H+ + Phosphate + UDP-N-acetylmuramoyl-L-alanyl-D-glutamate | cytosol | 6.3.2.9 | murD [WP_010601595_1] | -
UDP-N-acetylmuramoyl-L-alanyl-D-glutamyl-meso-2,6-diaminopimelate synthetase | Meso-2,6-Diaminoheptanedioate + ATP + UDP-N-acetylmuramoyl-L-alanyl-D-glutamate -> ADP + H+ + Phosphate + UDP-N-acetylmuramoyl-L-alanyl-D-gamma-glutamyl-meso-2,6-diaminopimelate | cytosol | 6.3.2.13 | OQZ29_RS02555 [WP_010601597_1] | -
Alpha-D-glucose cytidylyltransferase | CTP + D-Glucose 1-phosphate + H+ <-> Diphosphate + CDP-glucose | cytosol | 2.7.7.33 | rfbF [WP_010599391_1] | -
CDP glucose 4 6 dehydratase | CDP-glucose -> H2O + CDP-4-dehydro-6-deoxy-D-glucose | cytosol | 4.2.1.45 | - | -
CDP 4 dehydro 6 deoxyglucose reductase | H+ + Nicotinamide adenine dinucleotide - reduced + CDP-4-dehydro-6-deoxy-D-glucose -> H2O + Nicotinamide adenine dinucleotide + CDP-4-dehydro-3-6-dideoxy-D-glucose | cytosol | - | - | -
CDP abequose synthase | H+ + Nicotinamide adenine dinucleotide - reduced + CDP-4-dehydro-3-6-dideoxy-D-glucose -> Nicotinamide adenine dinucleotide + CDP-abequose | cytosol | - | - | -
Glucose-1-phosphate thymidylyltransferase | DTTP + D-Glucose 1-phosphate + H+ -> DTDPglucose + Diphosphate | cytosol | 2.7.7.24 | rfbF [WP_010599391_1] or rfbA [WP_010602293_1] | -
DTDPglucose 4,6-dehydratase | DTDPglucose -> DTDP-4-dehydro-6-deoxy-D-glucose + H2O | cytosol | 4.2.1.46 | OQZ29_RS02690 [WP_010601853_1] or rfbB [WP_010602149_1] | -
DTDP-4-dehydrorhamnose 3,5-epimerase | DTDP-4-dehydro-6-deoxy-D-glucose -> DTDP-4-dehydro-6-deoxy-L-mannose | cytosol | 5.1.3.13 | rfbC [WP_010599389_1] or WP_083838014.1 | -
DTDP-4-dehydrorhamnose reductase | DTDP-4-dehydro-6-deoxy-L-mannose + H+ + Nicotinamide adenine dinucleotide phosphate - reduced -> DTDP-L-rhamnose + Nicotinamide adenine dinucleotide phosphate | cytosol | 1.1.1.133 | rfbD [WP_010602292_1] | -
Glutamine-fructose-6-phosphate transaminase | D-Fructose 6-phosphate + L-Glutamine -> D-Glucosamine 6-phosphate + L-Glutamate | cytosol | 2.6.1.16 | glmS [WP_010601131_1] | -
Phosphoglucosamine mutase | D-Glucosamine 1-phosphate <-> D-Glucosamine 6-phosphate | cytosol | 5.4.2.10 | - | -
Glutamate racemase | D-Glutamate <-> L-Glutamate | cytosol | 5.1.1.3 | murI [WP_010602609_1] | -
Myo-inositol 1-phosphatase | H2O + 1D-myo-Inositol 1-phosphate -> Myo-Inositol + Phosphate | cytosol | 3.1.3.25 | OQZ29_RS16145 [WP_010601944_1] | -
Murein polymerizing transglycosylase | 2 Undecaprenyl-diphospho-N-acetylmuramoyl-(N-acetylglucosamine)-L-ala-D-glu-meso-2,6-diaminopimeloyl-D-ala-D-ala -> 2 H+ + Two linked disacharide pentapeptide murein units (uncrosslinked, middle of chain) + 2 Undecaprenyl diphosphate | extracellular space | - | mtgA [WP_010599585_1] | -
Murein crosslinking transpeptidase 1A:(A2pm->D-ala) (periplasm) | Two linked disacharide pentapeptide murein units (uncrosslinked, middle of chain) -> D-Alanine + Two disacharide linked murein units, pentapeptide crosslinked tetrapeptide (A2pm->D-ala) (middle of chain) | extracellular space | - | mtgA [WP_010599585_1] | -
Murein crosslinking transpeptidase 1B:(A2pm->A2pm) (periplasm) | Two linked disacharide pentapeptide murein units (uncrosslinked, middle of chain) -> D-Alanyl-D-alanine + Two disacharide linked murein units, pentapeptide corsslinked tripeptide (A2pm->A2pm) (middle of chain) | extracellular space | - | mtgA [WP_010599585_1] | -
Murein polymerizing transglycosylase 2 (three linked units) | Two linked disacharide pentapeptide murein units (uncrosslinked, middle of chain) + Undecaprenyl-diphospho-N-acetylmuramoyl-(N-acetylglucosamine)-L-ala-D-glu-meso-2,6-diaminopimeloyl-D-ala-D-ala -> H+ + Three linked disacharide pentapeptide murein units (uncrosslinked, middle of chain) + Undecaprenyl diphosphate | extracellular space | - | mtgA [WP_010599585_1] | -
Murein crosslinking transpeptidase 1A:(A2pm->D-ala) (periplasm) | Three linked disacharide pentapeptide murein units (uncrosslinked, middle of chain) -> 2 D-Alanine + Three disacharide linked murein units (pentapeptide crosslinked tetrapeptide (A2pm->D-ala) tetrapeptide corsslinked tetrapeptide (A2pm->D-ala)) (middle of chain) | extracellular space | - | mtgA [WP_010599585_1] | -
Undecaprenyl-diphosphatase (periplasm) | H2O + Undecaprenyl diphosphate -> H+ + Phosphate + Undecaprenyl phosphate | extracellular space | - | OQZ29_RS04430 [WP_010600305_1] | -
O-antigen Acetyl-Transferase | Acetyl-CoA + Undecaprenyl diphosphate galactose-rhamnose-mannose-abequose -> Coenzyme A + Undecaprenyl diphosphate galactose-rhamnose-mannose-abequose-acetyl | cytosol | - | - | -
Undecaprenyl-diphosphatase | H2O + Undecaprenyl diphosphate -> H+ + Phosphate + Undecaprenyl phosphate | cytosol | - | OQZ29_RS04430 [WP_010600305_1] | -
UDPglucose 6-dehydrogenase | H2O + 2 Nicotinamide adenine dinucleotide + UDPglucose -> 3 H+ + 2 Nicotinamide adenine dinucleotide - reduced + UDP-D-glucuronate | cytosol | 1.1.1.22 | OQZ29_RS04620 [WP_010599408_1] | -
GDP-mannose phyrophosphatase | GDP-D-mannose + H2O -> GMP + 2 H+ + D-Mannose 1-phosphate | cytosol | 3.6.1.21 | nudK [WP_010602210_1] | -
Mannose-1-phosphate guanylyltransferase (GDP) | GDP + H+ + D-Mannose 1-phosphate -> GDP-D-mannose + Phosphate | cytosol | 2.7.7.22 | OQZ29_RS04905 [WP_010600621_1] or OQZ29_RS12200 [WP_010600697_1] or OQZ29_RS03545 [WP_010602136_1] | -

Subsystem: Cell Envelope Biosynthesis